Polypeptide chain elongation in Mycolicibacterium tusciae

Class: Protein biosynthesis. Proteins placed by automatic annotation (unreviewed entries).

Other members. Genes: efp (BST47_01835, A0A1X0K0P9)
